# Ascorbate and aldarate metabolism - Parasphaerochaeta coccoides
KEGG pathway scc00053
Organism: Parasphaerochaeta coccoides (Prokaryotes > Bacteria > Spirochaetota > Parasphaerochaeta)
Derived from the reference map by orthology, which does not show that the pathway is active here.
Class: Metabolism > Carbohydrate metabolism

## Reactions
  L-Ribulose 5-phosphate <=> D-Xylulose 5-phosphate (R05850, EC 5.1.3.4). Catalysed by L-ribulose-5-phosphate 4-epimerase: Spico_0343.
  D-Glucuronolactone <=> D-Glucarate. D-Glucuronolactone + NAD+ + 2 H2O <=> D-Glucarate + NADH + H+ (R02957, EC 1.2.1.3). Catalysed by aldehyde dehydrogenase (NAD+): Spico_0892.
  2,5-Dioxopentanoate <=> 2-Oxoglutarate. 2,5-Dioxopentanoate + NADP+ + H2O <=> 2-Oxoglutarate + NADPH + H+ (R00264, EC 1.2.1.3). Catalysed by aldehyde dehydrogenase (NAD+): Spico_0892.
